# Nitrogen metabolism - Knoellia sp. S7-12
KEGG pathway kno00910
Organism: Knoellia sp. S7-12 (Prokaryotes > Bacteria > Actinomycetota > Knoellia)
Derived from the reference map by orthology, which does not show that the pathway is active here.
Only part of this genome's gene assignments is listed here.
Class: Metabolism > Energy metabolism

Dissimilatory nitrate reduction, nitrate => ammonia (module M00530, complete in this genome)
Step 1: Nitrate => Nitrite. Nitrite + Acceptor + H2O <=> Nitrate + Reduced acceptor (R00798, EC 1.7.99.-). Catalysed by nitrate reductase / nitrite oxidoreductase, beta subunit: narH (V6K52_11245); assimilatory nitrate reductase catalytic subunit: V6K52_07170; nitrate reductase gamma subunit: narI (V6K52_11255). Alternatively: Nitrate + Hydroquinone <=> Nitrite + Quinone + H2O (R09497, EC 1.7.5.1). Catalysed by nitrate reductase / nitrite oxidoreductase, beta subunit: narH; nitrate reductase gamma subunit: narI.
Step 2: Nitrite => Ammonia. Ammonia + 3 NAD+ + 2 H2O <=> Nitrite + 3 NADH + 3 H+ (R00787, EC 1.7.1.15). Catalysed by nitrite reductase (NADH) large subunit: nirB (V6K52_07045); nitrite reductase (NADH) small subunit: nirD (V6K52_07040).

Further reactions
L-Glutamate <=> Ammonia. L-Glutamate + NADP+ + H2O <=> 2-Oxoglutarate + Ammonia + NADPH + H+ (R00248, EC 1.4.1.13). Catalysed by glutamate synthase (NADPH) large chain: gltB (V6K52_09545).
L-Glutamine => L-Glutamate. 2 L-Glutamate + NADP+ <=> L-Glutamine + 2-Oxoglutarate + NADPH + H+ (R00114, EC 1.4.1.13). Catalysed by glutamate synthase (NADPH) large chain: gltB.

Modules complete in this genome
Dissimilatory nitrate reduction, nitrate => ammonia (M00530)
